N(7)-methylguanine-tRNA biosynthesis in Neonectria ditissima

Class: tRNA modification. Proteins placed by automatic annotation (unreviewed entries).

Member: tRNA (guanine(46)-N(7))-methyltransferase (EC 2.1.1.33). Genes: TRM8 (AK830_g4015, A0A0P7BMF2)
  guanosine(46) in tRNA + S-adenosyl-L-methionine = N(7)-methylguanosine(46) in tRNA + S-adenosyl-L-homocysteine [RHEA:42708]
Other members. Genes: AK830_g1831 (A0A0P7BW70)
